Organism: Fuscibacter oryzae. Proteins placed by automatic annotation (unreviewed entries).

Other members. Genes: JI744_04790 (A0A8J7MPN1)

Pathway: acetoin degradation (ketone degradation) in Fuscibacter oryzae.
